16bestgem Desmarestia herbacea MALE: sucrose degradation IV (sucrose phosphorylase)
Organism: Desmarestia herbacea
3 reactions and 15 genes.

- β-D-fructofuranose + ATP => H+ + β-D-fructofuranose 6-phosphate + ADP in the cytosol. ATP:D-fructose 6-phosphotransferase, encoded by (D_herbacea_M_contig91_15819_1) or (D_herbacea_M_contig64_13695_1) or (D_herbacea_M_contig170_3880_1) or (D_herbacea_M_contig38_9712_1).
- α-D-glucose 6-phosphate <=> β-D-fructofuranose 6-phosphate in the cytosol. beta-D-Glucose 6-phosphate ketol-isomerase, encoded by (D_herbacea_M_contig42_10609_1) or (D_herbacea_M_contig355_9269_1) or (D_herbacea_M_contig58_13035_1) or (D_herbacea_M_contig42_10609_1 and D_herbacea_M_contig355_9269_1) or (D_herbacea_M_contig51_12095_1).
- α-D-glucopyranose 1-phosphate <=> D-glucopyranose 6-phosphate in the cytosol. alpha-D-Glucose 1-phosphate 1,6-phosphomutase, encoded by (D_herbacea_M_contig55_12660_1) or (D_herbacea_M_contig18_4218_1) or (D_herbacea_M_contig59_13141_1) or (D_herbacea_M_contig51_12095_1) or (D_herbacea_M_contig835_15271_1 and D_herbacea_M_contig102_455_1 and D_herbacea_M_contig503_12017_1) or (D_herbacea_M_contig587_13063_1).